MapMan bin: Protein modification > phosphorylation > TKL protein kinase superfamily > RLCK-VIII receptor-like protein kinase families > receptor-like protein kinase (RLCK-VIII-sis)
Species: Gossypium hirsutum
Database: MapMan bin assignment (PLAZA 5.0)
Identifier: 18.4.1.38.2
Parent bin: Protein modification > phosphorylation > TKL protein kinase superfamily > RLCK-VIII receptor-like protein kinase families

Genes assigned to this bin (4):
Gohir.A03G032000, Gohir.A05G104800, Gohir.D03G136300, Gohir.D05G104600
